methylglyoxal degradation III

Organism: Glycine max
Source: SoyCyc table of 20230103 (computationally predicted pathway/genome database)

Identifier: PWY-5453
Pathway class: Methylglyoxal Detoxification
Linked pathways: methylglyoxal -> L-threonine degradation III (to methylglyoxal)
Evidence in the reference record: experimental

Summary (from the reference record of this pathway):
General Background

Methylglyoxal is produced in small amounts during glycolysis (via glycerone phosphate), fatty acid metabolism (via acetone), and protein metabolism (via aminoacetone). Methylglyoxal is highly toxic, most likely as a result of its interaction with protein side chains (see [PMID 10597025] for a review). There are several pathways for the detoxification of methylglyoxal, based on different enzymes that are able to convert methylglyoxal to less toxic compounds. These enzymes include glyoxalase enzymes, methylglyoxal reductases, aldose reductases, aldehyde reductases and methylglyoxal dehydrogenases.

About This Pathway

There are several pathways for the removal of methylglyoxal. In this pathway, methylglyoxal is reduced to acetol by the action of various enymes possessing L-glyceraldehyde 3-phosphate reductase activity. Most of the enzymes that have been characterized with this activity belong to the family of NADPH-dependent aldo-keto reductases (AKRs). For example, the human aldose reductase (EC 1.1.1.21) and aldehyde reductase (EC 1.1.1.2) are both capable of reducing methylglyoxal to acetol [PMID 1537826]. Other mammalian AKRs that were shown to catalyze this reaction include AKR1, AKR1A, AKR1B1, AKR7, AKR7A2 and AKR7A5 [PMID 16919, 10510318, 12123834, 12604212].

Several Escherichia coli K-12 enzymes homologous to the mammalian AKRs have also been shown to catalyze the same reaction [PMID 9095467]. Overexpression of the aldo-keto reductase AKR14A1, encoded by the yghZ gene, leads to increased resistance to methylglyoxal [PMID 12583903]. In addition, three other genes ( yeaE, dkgA, and dkgB) were shown to encode proteins with similar activities [PMID 16077126]. All four proteins were purified, and shown to catalyze the reaction in vitro, in the presence of NADPH. A similar enzyme has been identified in cyanobacteria [PMID 16804176].

A variation has been found in the Saccharomycete fungus Cyberlindnera mrakii, in which an NADH-dependent methylglyoxal reductase has been documented [Inoue92].

Prolonged incubations of Escherichia coli cell-free extracts with methylglyoxal resulted in conversion of acetol to (S)-propane-1,2-diol [PMID 16077126]. The enzyme proposed to catalyze this reaction is L-1,2-propanediol dehydrogenase / glycerol dehydrogenase [PMID 6183251, 3920199]. A similar conversion has been observed in other microorganisms, such as Thermoanaerobacterium thermosaccharolyticum [Cameron86]. In bacteria (S)-propane-1,2-diol is a dead-end metabolite and exits the cell rapidly [PMID 2644239].

The same reaction has also been observed in mammalian systems, where it is catalyzed by aldose reductase [PMID 1537826]. In mammals (S)-propane-1,2-diol is metabolized in the liver to L-lactate [PMID 1537826].

Steps:
1. H+ + methylglyoxal + NADPH => hydroxyacetone + NADP+ (EC 1.1.1.21; RXN0-4281)
   enzyme: methylglyoxal reductase, encoded by Glyma.16G042000, Glyma.20G233000, Glyma.12G006800, Glyma.10G155300, Glyma.01G102600, Glyma.01G102500, Glyma.01G102900, Glyma.07G137200, Glyma.07G258200, Glyma.09G229500, Glyma.09G117300, Glyma.03G241400, Glyma.03G066800, Glyma.03G070100, Glyma.03G066700, Glyma.03G238900, Glyma.03G238800, Glyma.03G066600, Glyma.19G238900, Glyma.18G187900, Glyma.18G187600
2. hydroxyacetone + NADH + H+ <=> (S)-propane-1,2-diol + NAD+ (RXN-8632)
   no enzyme is linked to this step in the database

Genes (21): Glyma.16G042000, Glyma.20G233000, Glyma.12G006800, Glyma.10G155300, Glyma.01G102600, Glyma.01G102500, Glyma.01G102900, Glyma.07G137200, Glyma.07G258200, Glyma.09G229500, Glyma.09G117300, Glyma.03G241400, Glyma.03G066800, Glyma.03G070100, Glyma.03G066700, Glyma.03G238900, Glyma.03G238800, Glyma.03G066600, Glyma.19G238900, Glyma.18G187900, Glyma.18G187600
